MapMan bin: Phytohormone action > ethylene > perception and signal transduction > receptor regulatory factor (RTE/RTH)
Species: Phyllostachys edulis
Database: MapMan bin assignment (PLAZA 5.0)
Identifier: 11.5.2.2
Parent bin: Phytohormone action > ethylene > perception and signal transduction

Genes assigned to this bin (3):
- PH02Gene12887
- PH02Gene16964
- PH02Gene45206
